Organism: Asparagus officinalis
Source: MapMan bin assignment (PLAZA 5.0)

Subgroup 1 (3):
evm.TU.AsparagusV1_03.2504.V1.1, evm.TU.AsparagusV1_07.1688.V1.1, evm.TU.AsparagusV1_08.815.V1.1

Subgroup 2 (1):
evm.TU.AsparagusV1_05.2712.V1.1

Arabinosyltransferase (1):
evm.TU.AsparagusV1_04.2288.V1.1

Arabinosyltransferase (1):
evm.TU.AsparagusV1_09.1472.V1.1

Subgroup 5 (5):
evm.TU.AsparagusV1_03.1123.V1.1, evm.TU.AsparagusV1_06.1.V1.1, evm.TU.AsparagusV1_06.1903.V1.1, evm.TU.AsparagusV1_07.3450.V1.1, evm.TU.AsparagusV1_07.3857.V1.1

MapMan bin: Protein modification > glycosylation > O-linked glycosylation > hydroxyproline O-linked glycosylation
Identifier: 18.1.2.1
Parent bin: Protein modification > glycosylation > O-linked glycosylation
Child terms with annotated genes: Protein modification > glycosylation > O-linked glycosylation > hydroxyproline O-linked glycosylation > hydroxyproline-O-arabinosyltransferase (HPAT) (3); Protein modification > glycosylation > O-linked glycosylation > hydroxyproline O-linked glycosylation > hydroxyproline-O-galactosyltransferase (HPGT) (1); Protein modification > glycosylation > O-linked glycosylation > hydroxyproline O-linked glycosylation > arabinosyltransferase (XEG113) (1); Protein modification > glycosylation > O-linked glycosylation > hydroxyproline O-linked glycosylation > arabinosyltransferase (RRA) (1); Protein modification > glycosylation > O-linked glycosylation > hydroxyproline O-linked glycosylation > hydroxyproline-O-galactosyltransferase (GALT) (5)
